Target: Lasp1
Organism: Mus musculus (translated from human by orthology)
Identifier: Q61792
Protein name: LIM and SH3 domain protein 1

Regulation collected from pathway and interaction resources:
Cdk7 (Cyclin-dependent kinase 7) acts on Lasp1 [HPRD, HPRD-phos, PhosphoPoint, PhosphoSite, iPTMnet, phosphoELM; PMID 12571245, 17287340, 18077418, 18088087, 18212344, 18669648, 20068231, 20166139, 12432067]
Prkar2b (cAMP-dependent protein kinase type II-beta regulatory subunit) acts on Lasp1 [HPRD, HPRD-phos, PhosphoSite, iPTMnet, phosphoELM; PMID 12432067, 12571245, 17287340, 18077418, 18088087, 18212344, 18669648, 20068231, 20166139]
Prkg2 acts on Lasp1 [HPRD, HPRD-phos, PhosphoPoint, PhosphoSite, SIGNOR, iPTMnet, phosphoELM; PMID 12571245, 17287340, 18077418, 18088087, 18212344, 18669648, 20068231, 20166139, 12432067]
Prkaca (cAMP-dependent protein kinase catalytic subunit alpha) inhibits (majority of sources) or activates Lasp1 [Adhesome, HPRD, PhosphoSite, SIGNOR, Wang, iPTMnet, phosphoELM; PMID 15465019, 12571245, 22665060, 25225353, 26061439, 12432067]
Src (Proto-oncogene tyrosine-protein kinase Src) activates Lasp1 [PhosphoSite, SIGNOR, Sparser, iPTMnet; PMID 15138294, 19718473, 24913448, 32075106, 32872485, 25622104]
Abl1 (Tyrosine-protein kinase ABL1) inhibits (majority of sources) or activates Lasp1 [Adhesome, HPRD, NetworKIN, PhosphoSite, REACH, SIGNOR, SPIKE, Sparser, Wang, iPTMnet, phosphoELM; PMID 15138294, 17570479, 15465019, 32872485, 20841568]
Atm (Serine-protein kinase ATM) acts on Lasp1 [NetworKIN, SPIKE; PMID 17570479, 17525332]
Prkg1 (cGMP-dependent protein kinase 1) inhibits Lasp1 [BEL-Large-Corpus, HPRD, PhosphoPoint, PhosphoSite, SIGNOR, iPTMnet, phosphoELM; PMID 12571245, 12432067]
Myc (Myc proto-oncogene protein) inhibits Lasp1 [SPIKE; PMID 17093053]
Prkcb (Protein kinase C beta type) inhibits Lasp1 [SIGNOR, iPTMnet; PMID 12571245]
Signalling regulators without a cited paper, each acts on Lasp1: Lyn [PhosphoSite]; Prkx [HPRD, PhosphoSite, phosphoELM]
Signalling regulators without a cited paper, each inhibits Lasp1: Tp53 [Wang]
Ar (Androgen receptor) regulates transcription of Lasp1 [HTRIdb; PMID 20610535]
Phosphorylation at Ser61 by Prkg2 [HPRD, KEA, PhosphoSite; PMID 12571245]
Phosphorylation at Ser99 by Prkar2b [HPRD, KEA, PhosphoSite; PMID 12432067, 20068231]; Prkaca [SIGNOR; PMID 12432067]
Phosphorylation at Thr156 by Prkaca [PhosphoSite]; Prkg1 [PhosphoSite]
Phosphorylation at Tyr173 by Abl1 [HPRD, KEA, PhosphoSite, REACH, SIGNOR, Sparser, phosphoELM; PMID 17570479, 15138294, 15465019, 32872485]; Src [PhosphoSite, SIGNOR, Sparser; PMID 25622104, 32075106, 32872485, 19718473]; Lyn [PhosphoSite]
Binding partners, no direction known: Actb [Adhesome, HPRD, Wang; PMID 12432067, 9848085]; Actc1 [HPRD, SPIKE; PMID 9848085, 16189514]; Cxcr1 [HINT, InnateDB; PMID 20419088, 21876773]; Cxcr2 [HINT, InnateDB; PMID 20419088, 21876773]; Fhl3 [HPRD, SPIKE; PMID 16189514]; Lpp [Adhesome, Lit-BM-17, Wang; PMID 15465019, 22665060]; Mdfi [HPRD, IntAct, SPIKE; PMID 16189514, 19060904, 16713569]; Palld [Adhesome, Wang; PMID 16492705]; Plscr1 [HPRD, SPIKE; PMID 16189514, 16713569]; Trip13 [HPRD, IntAct, SPIKE; PMID 16189514, 19060904, 21516116, 25416956]; Vasp [Adhesome, Wang; PMID 15465019]; Zyx [Adhesome, HINT, HPRD, LMPID, Lit-BM-17, Wang; PMID 15004028, 22665060]